Pathway: Thiamine metabolism - Caminibacter mediatlanticus
KEGG pathway cmed00730
Organism: Caminibacter mediatlanticus (Prokaryotes > Bacteria > Campylobacterota > Caminibacter)
Genes are placed on KEGG's reference pathway by orthology. The organism may not use every step.
Class: Metabolism > Metabolism of cofactors and vitamins

[Thiamine biosynthesis, archaea, AIR (+ NAD+) => TMP/TPP (module M00896, partly present)]
1) Glycine + NAD+ => ADP-5-ethyl-4-methylthiazole-2-carboxylate. Reaction R12026. No gene is listed for this step.
2) ADP-5-ethyl-4-methylthiazole-2-carboxylate => 2-(2-Carboxy-4-methylthiazol-5-yl)ethyl phosphate. Reaction R10711. No gene is listed for this step.
3) New starting compound: Aminoimidazole ribotide => 4-Amino-2-methyl-5-(phosphooxymethyl)pyrimidine. Aminoimidazole ribotide + S-Adenosyl-L-methionine <=> 4-Amino-2-methyl-5-(phosphooxymethyl)pyrimidine + 5'-Deoxyadenosine + L-Methionine + Formate + CO (R03472, EC 4.1.99.17). Catalysed by phosphomethylpyrimidine synthase: thiC (FE773_04370).
4) 4-Amino-2-methyl-5-(phosphooxymethyl)pyrimidine => 4-Amino-5-hydroxymethyl-2-methylpyrimidine diphosphate. Reaction R04509. No gene is listed for this step.
5) 4-Amino-5-hydroxymethyl-2-methylpyrimidine diphosphate + 2-(2-Carboxy-4-methylthiazol-5-yl)ethyl phosphate => Thiamin monophosphate. 4-Amino-5-hydroxymethyl-2-methylpyrimidine diphosphate + 2-(2-Carboxy-4-methylthiazol-5-yl)ethyl phosphate <=> Thiamin monophosphate + Diphosphate + CO2 (R10712, EC 2.5.1.3). Catalysed by thiamine-phosphate pyrophosphorylase: FE773_01025, FE773_02650.
6) Thiamin monophosphate => Thiamin diphosphate. ATP + Thiamin monophosphate <=> ADP + Thiamin diphosphate (R00617, EC 2.7.4.16). Catalysed by thiamine-monophosphate kinase: FE773_07240.

[Further reactions]
1-Deoxy-D-xylulose 5-phosphate + Iminoglycine + Thiocarboxy-[sulfur-carrier protein] => 2-[(2R,5Z)-2-Carboxy-4-methylthiazol-5(2H)-ylidene]ethyl phosphate. 1-Deoxy-D-xylulose 5-phosphate + Iminoglycine + Thiocarboxy-[sulfur-carrier protein] <=> 2-[(2R,5Z)-2-Carboxy-4-methylthiazol-5(2H)-ylidene]ethyl phosphate + Sulfur-carrier protein + 2 H2O (R10247, EC 2.8.1.10). Catalysed by thiazole synthase: FE773_00575.
4-Amino-5-hydroxymethyl-2-methylpyrimidine diphosphate + 4-Methyl-5-(2-phosphooxyethyl)thiazole => Thiamin monophosphate. 4-Amino-5-hydroxymethyl-2-methylpyrimidine diphosphate + 4-Methyl-5-(2-phosphooxyethyl)thiazole <=> Diphosphate + Thiamin monophosphate (R03223, EC 2.5.1.3). Catalysed by thiamine-phosphate pyrophosphorylase: FE773_01025, FE773_02650.
Thiamin diphosphate => Thiamin triphosphate. Thiamin diphosphate + ADP <=> Thiamin triphosphate + AMP (R11319, EC 2.7.4.3). Catalysed by adenylate kinase: FE773_05455.
D-Glyceraldehyde 3-phosphate + Pyruvate => 1-Deoxy-D-xylulose 5-phosphate. Pyruvate + D-Glyceraldehyde 3-phosphate <=> 1-Deoxy-D-xylulose 5-phosphate + CO2 (R05636, EC 2.2.1.7). Catalysed by 1-deoxy-D-xylulose-5-phosphate synthase: FE773_04565.
[Enzyme]-cysteine + L-Cysteine => [Enzyme]-S-sulfanylcysteine. [Enzyme]-cysteine + L-Cysteine <=> [Enzyme]-S-sulfanylcysteine + L-Alanine (R07460, EC 2.8.1.7). Catalysed by cysteine desulfurase: FE773_06855.
